Hexose metabolism in Jaminaea rosea

Class: Carbohydrate metabolism. Proteins placed by automatic annotation (unreviewed entries).

Member: aldose 1-epimerase (EC 5.1.3.3). Genes: BDZ90DRAFT_216492 (A0A316UZV4)
  alpha-D-glucose = beta-D-glucose [RHEA:10264]
